Pathway: O-Antigen nucleotide sugar biosynthesis - Thalassovita gelatinovora
KEGG pathway tgl00541
Organism: Thalassovita gelatinovora (Prokaryotes > Bacteria > Alphaproteobacteria > Thalassovita)
The steps and any description are KEGG's general ones. This genome's genes are matched to them by orthology.
Class: Metabolism > Glycan biosynthesis and metabolism

dTDP-L-Rha biosynthesis, Glc-1P => dTDP-L-Rha (module M00793, complete in this genome):
1. D-Glucose 1-phosphate => dTDP-glucose. dTTP + D-Glucose 1-phosphate <=> Diphosphate + dTDP-glucose (R02328, EC 2.7.7.24). Catalysed by glucose-1-phosphate thymidylyltransferase: rfbA (HFZ77_19100).
2. dTDP-glucose => dTDP-4-oxo-6-deoxy-D-glucose. dTDP-glucose <=> dTDP-4-oxo-6-deoxy-D-glucose + H2O (R06513, EC 4.2.1.46). Catalysed by dTDP-glucose 4,6-dehydratase: rfbB (HFZ77_19110).
3. dTDP-4-oxo-6-deoxy-D-glucose <=> dTDP-4-dehydro-beta-L-rhamnose (R06514, EC 5.1.3.13). Catalysed by dTDP-4-dehydrorhamnose 3,5-epimerase: rfbC (HFZ77_19115).
4. dTDP-4-dehydro-beta-L-rhamnose => dTDP-L-rhamnose. dTDP-L-rhamnose + NADP+ <=> dTDP-4-dehydro-beta-L-rhamnose + NADPH + H+ (R02777, EC 1.1.1.133). Catalysed by dTDP-4-dehydrorhamnose reductase: rfbD (HFZ77_19105).

GDP-L-Fuc biosynthesis, GDP-Man => GDP-L-Fuc (module M01016, complete in this genome):
1. GDP-mannose => GDP-4-dehydro-6-deoxy-D-mannose. GDP-mannose <=> GDP-4-dehydro-6-deoxy-D-mannose + H2O (R00888, EC 4.2.1.47). Catalysed by GDPmannose 4,6-dehydratase: gmd (HFZ77_19010).
2. GDP-4-dehydro-6-deoxy-D-mannose => GDP-L-fucose. GDP-L-fucose + NADP+ <=> GDP-4-dehydro-6-deoxy-D-mannose + NADPH + H+ (R05692, EC 1.1.1.271). Catalysed by GDP-L-fucose synthase: HFZ77_18995.

CMP-KDO biosynthesis, ribulose-5P => CMP-KDO (module M00063, partly present):
1. D-Ribulose 5-phosphate <=> D-Arabinose 5-phosphate. D-Arabinose 5-phosphate <=> D-Ribulose 5-phosphate (R01530, EC 5.3.1.13). Catalysed by arabinose-5-phosphate isomerase: HFZ77_19095.
2. D-Arabinose 5-phosphate => 3-Deoxy-D-manno-octulosonate 8-phosphate. 3-Deoxy-D-manno-octulosonate 8-phosphate + Orthophosphate <=> Phosphoenolpyruvate + D-Arabinose 5-phosphate + H2O (R03254, EC 2.5.1.55). Catalysed by 2-dehydro-3-deoxyphosphooctonate aldolase (KDO 8-P synthase): kdsA (HFZ77_19085).
3. 3-Deoxy-D-manno-octulosonate 8-phosphate => 3-Deoxy-D-manno-octulosonate. Reaction R03350. No gene is listed for this step.
4. 3-Deoxy-D-manno-octulosonate => CMP-3-deoxy-D-manno-octulosonate. CTP + 3-Deoxy-D-manno-octulosonate <=> Diphosphate + CMP-3-deoxy-D-manno-octulosonate (R03351, EC 2.7.7.38). Catalysed by 3-deoxy-manno-octulosonate cytidylyltransferase (CMP-KDO synthetase): HFZ77_19090.

Further reactions:
UDP-glucose => UDP-glucuronate. UDP-glucose + H2O + 2 NAD+ <=> UDP-glucuronate + 2 NADH + 2 H+ (R00286, EC 1.1.1.22). Catalysed by UDPglucose 6-dehydrogenase: HFZ77_18985.
D-Mannose 1-phosphate <=> GDP-mannose. GTP + D-Mannose 1-phosphate <=> Diphosphate + GDP-mannose (R00885, EC 2.7.7.13). Catalysed by mannose-1-phosphate guanylyltransferase / mannose-6-phosphate isomerase: HFZ77_18990.
D-Glucose 1-phosphate <=> UDP-glucose. UTP + D-Glucose 1-phosphate <=> Diphosphate + UDP-glucose (R00289, EC 2.7.7.9). Catalysed by UTP--glucose-1-phosphate uridylyltransferase: galU (HFZ77_11820).
N-Acetyl-alpha-D-glucosamine 1-phosphate => UDP-N-acetyl-alpha-D-glucosamine. UTP + N-Acetyl-alpha-D-glucosamine 1-phosphate <=> Diphosphate + UDP-N-acetyl-alpha-D-glucosamine (R00416, EC 2.7.7.23). Catalysed by bifunctional UDP-N-acetylglucosamine pyrophosphorylase / glucosamine-1-phosphate N-acetyltransferase: glmU (HFZ77_04840).

Modules complete in this genome:
dTDP-L-Rha biosynthesis, Glc-1P => dTDP-L-Rha (M00793)
GDP-L-Fuc biosynthesis, GDP-Man => GDP-L-Fuc (M01016)
